# Protein biosynthesis > ribosome biogenesis > rRNA biosynthesis > rRNA transcription

Organism: Capsicum annuum
Source: MapMan bin assignment (PLAZA 5.0)

Protein biosynthesis > ribosome biogenesis > rRNA biosynthesis > rRNA transcription > rDNA transcriptional regulator (NOF1) (2):
CAN.G266.4, CAN.G193.38

Protein biosynthesis > ribosome biogenesis > rRNA biosynthesis > rRNA transcription > rDNA transcriptional regulator (MAS2) (1):
- CAN.G439.4

Identifier: 17.1.1.1
Parent bin: Protein biosynthesis > ribosome biogenesis > rRNA biosynthesis
Child terms with annotated genes: Protein biosynthesis > ribosome biogenesis > rRNA biosynthesis > rRNA transcription > rDNA transcriptional regulator (NOF1) (2); Protein biosynthesis > ribosome biogenesis > rRNA biosynthesis > rRNA transcription > rDNA transcriptional regulator (MAS2) (1)
